# IGFBP5
Organism: Gallus gallus

Receptors in cell-cell communication lists:
1. CAV1 (Caveolin-1): listed by ConnectomeDB2025; inferred from the human pair; PMID 20345844